Organism: Pseudonocardia benzenivorans CB1190. Proteins placed by automatic annotation (unreviewed entries).

Sub-pathway: L-leucine from 3-methyl-2-oxobutanoate
Step 1 of 4: 2-isopropylmalate synthase (EC 2.3.3.13). Genes: leuA (Psed_0359, F4CS72)
  3-methyl-2-oxobutanoate + acetyl-CoA + H2O = (2S)-2-isopropylmalate + CoA + H(+) [RHEA:21524]
Step 2 of 4: 3-isopropylmalate dehydratase (EC 4.2.1.33). Genes: leuC (Psed_1832, F4CR08), leuD (Psed_1833, F4CR09)
  (2R,3S)-3-isopropylmalate = (2S)-2-isopropylmalate [RHEA:32287]
Step 3 of 4: 3-isopropylmalate dehydrogenase (EC 1.1.1.85). Genes: leuB (Psed_1826, F4CR02)
  (2R,3S)-3-isopropylmalate + NAD(+) = 4-methyl-2-oxopentanoate + CO2 + NADH [RHEA:32271]
Step 4 of 4: branched-chain-amino-acid transaminase (EC 2.6.1.42). Genes: Psed_4561 (F4CZP1)
  L-isoleucine + 2-oxoglutarate = (S)-3-methyl-2-oxopentanoate + L-glutamate [RHEA:24801]
  L-valine + 2-oxoglutarate = 3-methyl-2-oxobutanoate + L-glutamate [RHEA:24813]
  L-leucine + 2-oxoglutarate = 4-methyl-2-oxopentanoate + L-glutamate [RHEA:18321]

Pathway: L-leucine biosynthesis (amino-acid biosynthesis) in Pseudonocardia benzenivorans CB1190.
